Histidine biosynthesis in Pseudothauera hydrothermalis GD-2

Genome GCF_003345255.1 (Betaproteobacteria); 10 of 11 orthologous groups present.

- PrsA, Phosphoribosylpyrophosphate synthetase (COG0462; EC 2.7.6.1): DIE29_RS03260 (WP_102040942.1, 316 aa)
  D-ribose 5-phosphate + ATP = 5-phospho-alpha-D-ribose 1-diphosphate + AMP + H(+)
- HisG, ATP phosphoribosyltransferase (COG0040; EC 2.4.2.17): DIE29_RS11330 (WP_114649945.1, 213 aa)
  1-(5-phospho-beta-D-ribosyl)-ATP + diphosphate = 5-phospho-alpha-D-ribose 1-diphosphate + ATP
- HisI2, Phosphoribosyl-ATP pyrophosphohydrolase (COG0140; EC 3.6.1.31): DIE29_RS11290 (WP_114649937.1, 108 aa)
  1-(5-phospho-beta-D-ribosyl)-ATP + H2O = 1-(5-phospho-beta-D-ribosyl)-5'-AMP + diphosphate + H(+)
- HisI1, Phosphoribosyl-AMP cyclohydrolase (COG0139; EC 3.5.4.19): DIE29_RS11295 (WP_114649938.1, 132 aa)
  1-(5-phospho-beta-D-ribosyl)-5'-AMP + H2O = 1-(5-phospho-beta-D-ribosyl)-5-[(5-phospho-beta-D-ribosylamino)methylideneamino]imidazole-4-carboxamide
- HisA, Phosphoribosylformimino-5-aminoimidazole carboxamide ribonucleotide (ProFAR) isomerase (COG0106; EC 5.3.1.16): DIE29_RS11305 (WP_114649940.1, 248 aa)
  1-(5-phospho-beta-D-ribosyl)-5-[(5-phospho-beta-D-ribosylamino)methylideneamino]imidazole-4-carboxamide = 5-[(5-phospho-1-deoxy-D-ribulos-1-ylimino)methylamino]-1-(5-phospho-beta-D-ribosyl)imidazole-4-carboxamide
- HisF, Imidazole glycerol-phosphate, synthase subunit (COG0107; EC 4.3.2.10): DIE29_RS11300 (WP_114649939.1, 252 aa)
  5-[(5-phospho-1-deoxy-D-ribulos-1-ylimino)methylamino]-1-(5-phospho-beta-D-ribosyl)imidazole-4-carboxamide + L-glutamine = D-erythro-1-(imidazol-4-yl)glycerol 3-phosphate + 5-amino-1-(5-phospho-beta-D-ribosyl)imidazole-4-carboxamide + L-glutamate + H(+)
- HisH, Imidazole glycerol-phosphate synthase, glutamine amidotransferase subunit (COG0118; EC 4.3.2.10): DIE29_RS11310 (WP_114649941.1, 212 aa)
  5-[(5-phospho-1-deoxy-D-ribulos-1-ylimino)methylamino]-1-(5-phospho-beta-D-ribosyl)imidazole-4-carboxamide + L-glutamine = D-erythro-1-(imidazol-4-yl)glycerol 3-phosphate + 5-amino-1-(5-phospho-beta-D-ribosyl)imidazole-4-carboxamide + L-glutamate + H(+)
- HisB2, Imidazole glycerol-phosphate dehydratase (COG0131; EC 4.2.1.19): DIE29_RS11315 (WP_114649942.1, 195 aa)
  D-erythro-1-(imidazol-4-yl)glycerol 3-phosphate = 3-(imidazol-4-yl)-2-oxopropyl phosphate + H2O
- HisB1/GmhB, Histidinol phosphatase, HAD superfamily (COG0241; EC 3.1.3.15): DIE29_RS11430 (WP_114649956.1, 177 aa)
  L-histidinol phosphate + H2O = L-histidinol + phosphate
- HisD, Histidinol dehydrogenase (COG0141; EC 1.1.1.23): DIE29_RS11325 (WP_114649944.1, 434 aa)
  L-histidinol + 2 NAD(+) + H2O = L-histidine + 2 NADH + 3 H(+)
Not found in this genome: HIS2 (COG1387)
